EMBL GEMs Flavobacterium johnsoniae UW101 UW101 ATCC 17061: Membrane Lipid Metabolism
Organism: Flavobacterium johnsoniae UW101 UW101 ATCC 17061
51 reactions and 25 genes.
The model file names no subsystems; reactions are grouped by the subsystem or pathway that their identifiers have in BiGG, VMH, KEGG or MetaCyc, so a group may be only a fragment of its pathway.

reaction | equation | compartment | EC | gene rule | PMID
Acyl-CoA dehydrogenase (butanoyl-CoA) | Butanoyl-CoA + Flavin adenine dinucleotide oxidized ⇌ Crotonoyl-CoA + Flavin adenine dinucleotide reduced | cytosol | 1.3.99.3 | FJOH_RS02370 [WP_012022547_1] | -
3-hydroxyacyl-CoA dehydratase (3-hydroxybutanoyl-CoA) | (S)-3-Hydroxybutanoyl-CoA ⇌ Crotonoyl-CoA + H2O | cytosol | 4.2.1.55 | FJOH_RS04890 [WP_012023023_1] or FJOH_RS16100 [WP_012025087_1] | -
Acyl-CoA dehydrogenase (hexanoyl-CoA) | Flavin adenine dinucleotide oxidized + Hexanoyl-CoA (n-C6:0CoA) ⇌ Flavin adenine dinucleotide reduced + Trans-Hex-2-enoyl-CoA | cytosol | 1.3.99.3 | FJOH_RS02370 [WP_012022547_1] | -
3-hydroxyacyl-CoA dehydratase (3-hydroxyhexanoyl-CoA) | (S)-3-Hydroxyhexanoyl-CoA ⇌ H2O + Trans-Hex-2-enoyl-CoA | cytosol | 4.2.1.74 | FJOH_RS04890 [WP_012023023_1] or FJOH_RS16100 [WP_012025087_1] | -
Acyl-CoA dehydrogenase (octanoyl-CoA) | Flavin adenine dinucleotide oxidized + Octanoyl-CoA (n-C8:0CoA) ⇌ Flavin adenine dinucleotide reduced + Trans-Oct-2-enoyl-CoA | cytosol | 1.3.99.3 | FJOH_RS02370 [WP_012022547_1] | -
3-hydroxyacyl-CoA dehydratase (3-hydroxyoctanoyl-CoA) | (S)-3-Hydroxyoctanoyl-CoA ⇌ H2O + Trans-Oct-2-enoyl-CoA | cytosol | 4.2.1.74 | FJOH_RS04890 [WP_012023023_1] or FJOH_RS16100 [WP_012025087_1] | -
Acyl-CoA dehydrogenase (dodecanoyl-CoA) | Dodecanoyl-CoA (n-C12:0CoA) + Flavin adenine dinucleotide oxidized → Trans-Dodec-2-enoyl-CoA + Flavin adenine dinucleotide reduced | cytosol | 1.3.99.3 | FJOH_RS02370 [WP_012022547_1] | -
3-hydroxyacyl-CoA dehydratase (3-hydroxydodecanoyl-CoA) | (S)-3-Hydroxydodecanoyl-CoA ⇌ Trans-Dodec-2-enoyl-CoA + H2O | cytosol | 4.2.1.74 | FJOH_RS04890 [WP_012023023_1] or FJOH_RS16100 [WP_012025087_1] | -
Acyl-CoA dehydrogenase (tetradecanoyl-CoA) | Flavin adenine dinucleotide oxidized + Tetradecanoyl-CoA (n-C14:0CoA) ⇌ Flavin adenine dinucleotide reduced + Trans-Tetradec-2-enoyl-CoA | cytosol | 1.3.99.3 | FJOH_RS02370 [WP_012022547_1] | -
3-cis-2-trans-enoyl-CoA isomerase | Tetradecenoyl-CoA (n-C14:1CoA) ⇌ Trans-Tetradec-2-enoyl-CoA | cytosol | 5.3.3.8 | FJOH_RS04890 [WP_012023023_1] or FJOH_RS16100 [WP_012025087_1] | -
3-hydroxyacyl-CoA dehydratase (3-hydroxytetradecanoyl-CoA) | (S)-3-Hydroxytetradecanoyl-CoA ⇌ H2O + Trans-Tetradec-2-enoyl-CoA | cytosol | 4.2.1.74 | FJOH_RS04890 [WP_012023023_1] or FJOH_RS16100 [WP_012025087_1] | -
Acyl-CoA dehydrogenase (octadecanoyl-CoA) | Flavin adenine dinucleotide oxidized + Stearoyl-CoA (n-C18:0CoA) ⇌ Flavin adenine dinucleotide reduced + Trans-Octadec-2-enoyl-CoA | cytosol | - | FJOH_RS02370 [WP_012022547_1] | -
3-cis-2-trans-enoyl-CoA isomerase | Octadecenoyl-CoA (n-C18:1CoA) ⇌ Trans-Octadec-2-enoyl-CoA | cytosol | 5.3.3.8 | FJOH_RS04890 [WP_012023023_1] or FJOH_RS16100 [WP_012025087_1] | -
3-hydroxyacyl-CoA dehydratase (3-hydroxyoctadecanoyl-CoA) | (S)-3-Hydroxyoctadecanoyl-CoA ⇌ H2O + Trans-Octadec-2-enoyl-CoA | cytosol | 4.2.1.134 | FJOH_RS04890 [WP_012023023_1] or FJOH_RS16100 [WP_012025087_1] | -
3-cis-2-trans-enoyl-CoA isomerase | Hexadecenoyl-CoA (n-C16:1CoA) ⇌ Trans-Hexadec-2-enoyl-CoA | cytosol | 5.3.3.8 | FJOH_RS04890 [WP_012023023_1] or FJOH_RS16100 [WP_012025087_1] | -
Acyl-CoA dehydrogenase (hexadecanoyl-CoA) | Flavin adenine dinucleotide oxidized + Palmitoyl-CoA (n-C16:0CoA) ⇌ Flavin adenine dinucleotide reduced + Trans-Hexadec-2-enoyl-CoA | cytosol | 1.3.99.3 | FJOH_RS02370 [WP_012022547_1] | -
3-hydroxyacyl-CoA dehydratase (3-hydroxyhexadecanoyl-CoA) | (S)-3-Hydroxyhexadecanoyl-CoA ⇌ H2O + Trans-Hexadec-2-enoyl-CoA | cytosol | 4.2.1.74 | FJOH_RS04890 [WP_012023023_1] or FJOH_RS16100 [WP_012025087_1] | -
Acetyl-CoA C-acetyltransferase | 2 Acetyl-CoA ⇌ Acetoacetyl-CoA + Coenzyme A | cytosol | 2.3.1.9 | FJOH_RS17210 [WP_012025306_1] or FJOH_RS23830 [WP_012026577_1] or FJOH_RS24555 [WP_012026720_1] | -
3-hydroxyacyl-CoA dehydrogenase (acetoacetyl-CoA) | Acetoacetyl-CoA + H+ + Nicotinamide adenine dinucleotide - reduced ⇌ (S)-3-Hydroxybutanoyl-CoA + Nicotinamide adenine dinucleotide | cytosol | 1.1.1.35 | FJOH_RS16100 [WP_012025087_1] or FJOH_RS17840 [WP_012025431_1] | -
3-hydroxyacyl-CoA dehydrogenase (acetoacetyl-CoA) | (S)-3-Hydroxybutanoyl-CoA + Nicotinamide adenine dinucleotide → Acetoacetyl-CoA + H+ + Nicotinamide adenine dinucleotide - reduced | cytosol | 1.1.1.35 | FJOH_RS16100 [WP_012025087_1] | -
3-ketoacyl-CoA thiolase | Acetoacetyl-CoA + Coenzyme A → 2 Acetyl-CoA | cytosol | 2.3.1.9 | FJOH_RS17210 [WP_012025306_1] | -
Acetyl-CoA C-acyltransferase (butanoyl-CoA) (r) | Acetyl-CoA + Butanoyl-CoA ⇌ 3-Oxohexanoyl-CoA + Coenzyme A | cytosol | 2.3.1.9 | FJOH_RS17210 [WP_012025306_1] or FJOH_RS24555 [WP_012026720_1] | -
3-hydroxyacyl-CoA dehydrogenase (3-oxohexanoyl-CoA) | 3-Oxohexanoyl-CoA + H+ + Nicotinamide adenine dinucleotide - reduced ⇌ (S)-3-Hydroxyhexanoyl-CoA + Nicotinamide adenine dinucleotide | cytosol | 1.1.1.35 | FJOH_RS16100 [WP_012025087_1] or FJOH_RS17840 [WP_012025431_1] or FJOH_RS24545 [WP_012026718_1] | -
3-hydroxyacyl-CoA dehydrogenase (3-oxohexanoyl-CoA) | (S)-3-Hydroxyhexanoyl-CoA + Nicotinamide adenine dinucleotide → 3-Oxohexanoyl-CoA + H+ + Nicotinamide adenine dinucleotide - reduced | cytosol | 1.1.1.35 | FJOH_RS16100 [WP_012025087_1] | -
Acetyl-CoA C-acyltransferase (hexanoyl-CoA) (r) | Acetyl-CoA + Hexanoyl-CoA (n-C6:0CoA) ⇌ 3-Oxooctanoyl-CoA + Coenzyme A | cytosol | 2.3.1.9 | FJOH_RS17210 [WP_012025306_1] or FJOH_RS24555 [WP_012026720_1] | -
3-hydroxyacyl-CoA dehydrogenase (3-oxooctanoyl-CoA) | 3-Oxooctanoyl-CoA + H+ + Nicotinamide adenine dinucleotide - reduced ⇌ (S)-3-Hydroxyoctanoyl-CoA + Nicotinamide adenine dinucleotide | cytosol | 1.1.1.35 | FJOH_RS16100 [WP_012025087_1] or FJOH_RS17840 [WP_012025431_1] or FJOH_RS24545 [WP_012026718_1] | -
3-hydroxyacyl-CoA dehydrogenase (3-oxooctanoyl-CoA) | (S)-3-Hydroxyoctanoyl-CoA + Nicotinamide adenine dinucleotide → 3-Oxooctanoyl-CoA + H+ + Nicotinamide adenine dinucleotide - reduced | cytosol | 1.1.1.35 | FJOH_RS16100 [WP_012025087_1] | -
Acetyl-CoA C-acyltransferase (octanoyl-CoA) (r) | Acetyl-CoA + Octanoyl-CoA (n-C8:0CoA) ⇌ 3-Oxodecanoyl-CoA + Coenzyme A | cytosol | 2.3.1.9 | FJOH_RS17210 [WP_012025306_1] or FJOH_RS24555 [WP_012026720_1] | -
3-hydroxyacyl-CoA dehydrogenase (3-oxodecanoyl-CoA) | 3-Oxodecanoyl-CoA + H+ + Nicotinamide adenine dinucleotide - reduced ⇌ (S)-3-Hydroxydecanoyl-CoA + Nicotinamide adenine dinucleotide | cytosol | 1.1.1.35 | FJOH_RS16100 [WP_012025087_1] or FJOH_RS17840 [WP_012025431_1] or FJOH_RS24545 [WP_012026718_1] | -
3-hydroxyacyl-CoA dehydratase (3-hydroxydecanoyl-CoA) | (S)-3-Hydroxydecanoyl-CoA ⇌ Trans-Dec-2-enoyl-CoA + H2O | cytosol | 4.2.1.74 | FJOH_RS04890 [WP_012023023_1] or FJOH_RS16100 [WP_012025087_1] | -
Acyl-CoA dehydrogenase (decanoyl-CoA) | Decanoyl-CoA (n-C10:0CoA) + Flavin adenine dinucleotide oxidized ⇌ Trans-Dec-2-enoyl-CoA + Flavin adenine dinucleotide reduced | cytosol | 1.3.99.3 | FJOH_RS02370 [WP_012022547_1] | -
3-hydroxyacyl-CoA dehydrogenase (3-oxodecanoyl-CoA) | (S)-3-Hydroxydecanoyl-CoA + Nicotinamide adenine dinucleotide → 3-Oxodecanoyl-CoA + H+ + Nicotinamide adenine dinucleotide - reduced | cytosol | 1.1.1.35 | FJOH_RS16100 [WP_012025087_1] | -
Acetyl-CoA C-acyltransferase (dodecanoyl-CoA) (r) | Acetyl-CoA + Dodecanoyl-CoA (n-C12:0CoA) ⇌ 3-Oxotetradecanoyl-CoA + Coenzyme A | cytosol | 2.3.1.9 | FJOH_RS17210 [WP_012025306_1] or FJOH_RS24555 [WP_012026720_1] | -
3-hydroxyacyl-CoA dehydrogenase (3-oxotetradecanoyl-CoA) | 3-Oxotetradecanoyl-CoA + H+ + Nicotinamide adenine dinucleotide - reduced ⇌ (S)-3-Hydroxytetradecanoyl-CoA + Nicotinamide adenine dinucleotide | cytosol | 1.1.1.35 | FJOH_RS16100 [WP_012025087_1] or FJOH_RS17840 [WP_012025431_1] or FJOH_RS24545 [WP_012026718_1] | -
3-hydroxyacyl-CoA dehydrogenase (3-oxotetradecanoyl-CoA) | (S)-3-Hydroxytetradecanoyl-CoA + Nicotinamide adenine dinucleotide → 3-Oxotetradecanoyl-CoA + H+ + Nicotinamide adenine dinucleotide - reduced | cytosol | 1.1.1.35 | FJOH_RS16100 [WP_012025087_1] | -
Acetyl-CoA C-acyltransferase (tetradecanoyl-CoA) (r) | Acetyl-CoA + Tetradecanoyl-CoA (n-C14:0CoA) ⇌ 3-Oxohexadecanoyl-CoA + Coenzyme A | cytosol | 2.3.1.9 | FJOH_RS17210 [WP_012025306_1] or FJOH_RS24555 [WP_012026720_1] | -
3-hydroxyacyl-CoA dehydrogenase (3-oxohexadecanoyl-CoA) | 3-Oxohexadecanoyl-CoA + H+ + Nicotinamide adenine dinucleotide - reduced ⇌ (S)-3-Hydroxyhexadecanoyl-CoA + Nicotinamide adenine dinucleotide | cytosol | 1.1.1.35 | FJOH_RS16100 [WP_012025087_1] or FJOH_RS17840 [WP_012025431_1] or FJOH_RS24545 [WP_012026718_1] | -
3-hydroxyacyl-CoA dehydrogenase (3-oxohexadecanoyl-CoA) | (S)-3-Hydroxyhexadecanoyl-CoA + Nicotinamide adenine dinucleotide → 3-Oxohexadecanoyl-CoA + H+ + Nicotinamide adenine dinucleotide - reduced | cytosol | 1.1.1.35 | FJOH_RS16100 [WP_012025087_1] | -
Acetyl-CoA acyltransferase (hexadecanoyl-CoA), (r) | 3-Oxooctadecanoyl-CoA + Coenzyme A ⇌ Acetyl-CoA + Palmitoyl-CoA (n-C16:0CoA) | cytosol | - | FJOH_RS17210 [WP_012025306_1] | -
Acetyl-CoA carboxylase | Acetyl-CoA + ATP + Bicarbonate → ADP + H+ + Malonyl-CoA + Phosphate | cytosol | 6.4.1.2 | FJOH_RS00255 [WP_011921560_1] and accC [WP_012022734_1] and accB [WP_012022735_1] and accD [WP_012023541_1] | -
Malonyl-CoA-ACP transacylase | Acyl carrier protein + Malonyl-CoA ⇌ Coenzyme A + Malonyl-[acyl-carrier protein] | cytosol | 2.3.1.86 | fabD [WP_012023806_1] or (FJOH_RS05915 [WP_007137004_1] and fabD [WP_012023806_1]) | -
Beta-ketoacyl-ACP synthase | Acetyl-ACP + H+ + Malonyl-[acyl-carrier protein] → Acyl carrier protein + Acetoacetyl-ACP + CO2 | cytosol | 2.3.1.86 | FJOH_RS03390 [WP_012022736_1] or FJOH_RS04230 [WP_012022897_1] or FJOH_RS05665 [WP_012023173_1] or FJOH_RS05690 [WP_012023178_1] or FJOH_RS05755 [WP_012023191_1] or FJOH_RS16750 [WP_012025217_1] or fabF [WP_044047537_1] or (FJOH_RS03390 [WP_012022736_1] and fabF [WP_044047537_1]) | -
Acetyl-CoA ACP transacylase | Acyl carrier protein + Acetyl-CoA ⇌ Acetyl-ACP + Coenzyme A | cytosol | 2.3.1.86 | FJOH_RS01360 [WP_012022361_1] or FJOH_RS03390 [WP_012022736_1] or FJOH_RS04230 [WP_012022897_1] or FJOH_RS05665 [WP_012023173_1] or FJOH_RS05755 [WP_012023191_1] or FJOH_RS16750 [WP_012025217_1] or fabF [WP_044047537_1] or (FJOH_RS05915 [WP_007137004_1] and FJOH_RS01360 [WP_012022361_1]) | -
Beta-ketoacyl-ACP synthase (2) | Acetyl-CoA + H+ + Malonyl-[acyl-carrier protein] → Acetoacetyl-ACP + CO2 + Coenzyme A | cytosol | 2.3.1.180 | FJOH_RS01360 [WP_012022361_1] or FJOH_RS03390 [WP_012022736_1] or FJOH_RS05665 [WP_012023173_1] or FJOH_RS05735 [WP_012023187_1] or FJOH_RS16750 [WP_012025217_1] or fabF [WP_044047537_1] or (FJOH_RS03390 [WP_012022736_1] and fabF [WP_044047537_1]) | -
3-hydroxy-myristoyl-ACP synthesis | Dodecanoyl-ACP (n-C12:0ACP) + 2 H+ + Malonyl-[acyl-carrier protein] + Nicotinamide adenine dinucleotide phosphate - reduced → (R)-3-Hydroxytetradecanoyl-[acyl-carrier protein] + Acyl carrier protein + CO2 + Nicotinamide adenine dinucleotide phosphate | cytosol | - | (FJOH_RS05755 [WP_012023191_1] and fabG [WP_012024948_1]) or (fabG [WP_012024948_1] and fabF [WP_044047537_1]) or (FJOH_RS03390 [WP_012022736_1] and fabG [WP_012024948_1] and fabF [WP_044047537_1]) or (FJOH_RS03390 [WP_012022736_1] and FJOH_RS25450 [WP_012026891_1] and fabF [WP_044047537_1]) | -
Malonyl-ACP decarboxylase | H+ + Malonyl-[acyl-carrier protein] → Acetyl-ACP + CO2 | cytosol | 4.1.1.87 | FJOH_RS03390 [WP_012022736_1] or FJOH_RS05665 [WP_012023173_1] or FJOH_RS05755 [WP_012023191_1] or FJOH_RS16750 [WP_012025217_1] or fabF [WP_044047537_1] | -
Acetyl-CoA C-acyltransferase (decanoyl-CoA) (r) | 3-Oxododecanoyl-CoA + Coenzyme A → Acetyl-CoA + Decanoyl-CoA (n-C10:0CoA) | cytosol | 2.3.1.9 | FJOH_RS17210 [WP_012025306_1] or FJOH_RS24555 [WP_012026720_1] | -
3-hydroxyacyl-CoA dehydrogenase (3-oxododecanoyl-CoA) | 3-Oxododecanoyl-CoA + H+ + Nicotinamide adenine dinucleotide - reduced ⇌ (S)-3-Hydroxydodecanoyl-CoA + Nicotinamide adenine dinucleotide | cytosol | 1.1.1.35 | FJOH_RS16100 [WP_012025087_1] or FJOH_RS17840 [WP_012025431_1] or FJOH_RS24545 [WP_012026718_1] | -
3-hydroxyacyl-CoA dehydrogenase (3-oxododecanoyl-CoA) | (S)-3-Hydroxydodecanoyl-CoA + Nicotinamide adenine dinucleotide → 3-Oxododecanoyl-CoA + H+ + Nicotinamide adenine dinucleotide - reduced | cytosol | 1.1.1.35 | FJOH_RS16100 [WP_012025087_1] | -
3-hydroxyacyl-CoA dehydrogenase (3-oxooctadecanoyl-CoA), peroxisomal | 3-Oxooctadecanoyl-CoA + H+ + Nicotinamide adenine dinucleotide - reduced ⇌ (S)-3-Hydroxyoctadecanoyl-CoA + Nicotinamide adenine dinucleotide | cytosol | 1.1.1.35 | FJOH_RS16100 [WP_012025087_1] or FJOH_RS17840 [WP_012025431_1] | -
3-hydroxyacyl-CoA dehydrogenase (3-oxooctadecanoyl-CoA) | (S)-3-Hydroxyoctadecanoyl-CoA + Nicotinamide adenine dinucleotide → 3-Oxooctadecanoyl-CoA + H+ + Nicotinamide adenine dinucleotide - reduced | cytosol | 1.1.1.35 | FJOH_RS16100 [WP_012025087_1] | -